Organism: Zostera marina
Source: MapMan bin assignment (PLAZA 5.0)

Component (1):
Zosma05g33000

Component (2):
Zosma02g19080, Zosma06g22130

Component (1):
Zosma06g00980

Component (2):
Zosma03g28980, Zosma04g18940

Component (2):
Zosma06g03070, Zosma03g23830

Component (1):
Zosma05g00850

MapMan bin: RNA processing > pre-mRNA splicing > U1/U2/U4/U5-associated Sm accessory ribonucleoprotein complex
Identifier: 16.2.2
Parent bin: RNA processing > pre-mRNA splicing
Child terms with annotated genes: RNA processing > pre-mRNA splicing > U1/U2/U4/U5-associated Sm accessory ribonucleoprotein complex > component Sm-B (1); RNA processing > pre-mRNA splicing > U1/U2/U4/U5-associated Sm accessory ribonucleoprotein complex > component Sm-D2 (2); RNA processing > pre-mRNA splicing > U1/U2/U4/U5-associated Sm accessory ribonucleoprotein complex > component Sm-D3 (1); RNA processing > pre-mRNA splicing > U1/U2/U4/U5-associated Sm accessory ribonucleoprotein complex > component Sm-E (2); RNA processing > pre-mRNA splicing > U1/U2/U4/U5-associated Sm accessory ribonucleoprotein complex > component Sm-F (2); RNA processing > pre-mRNA splicing > U1/U2/U4/U5-associated Sm accessory ribonucleoprotein complex > component Sm-G (1)
